# Amino sugar and nucleotide sugar metabolism - Alteromonas marina
KEGG pathway amab00520
Organism: Alteromonas marina (Prokaryotes > Bacteria > other Gammaproteobacteria > Alteromonas)
Derived from the reference map by orthology, which does not show that the pathway is active here.
Only part of this genome's gene assignments is listed here.
Class: Metabolism > Glycan biosynthesis and metabolism

UDP-MurNAc biosynthesis, Fru-6P => UDP-MurNAc (module M00995, complete in this genome):
Step 1: D-Fructose 6-phosphate => D-Glucosamine 6-phosphate. L-Glutamine + D-Fructose 6-phosphate <=> L-Glutamate + D-Glucosamine 6-phosphate (R00768, EC 2.6.1.16). Catalysed by glutamine---fructose-6-phosphate transaminase (isomerizing): nagB-II (ACI7YQ_14245), glmS (ACI7YQ_18405).
Step 2: D-Glucosamine 6-phosphate <=> alpha-D-Glucosamine 1-phosphate. alpha-D-Glucosamine 1-phosphate <=> D-Glucosamine 6-phosphate (R02060, EC 5.4.2.10). Catalysed by phosphoglucosamine mutase: glmM (ACI7YQ_08840).
Step 3: alpha-D-Glucosamine 1-phosphate => N-Acetyl-alpha-D-glucosamine 1-phosphate. Acetyl-CoA + alpha-D-Glucosamine 1-phosphate <=> CoA + N-Acetyl-alpha-D-glucosamine 1-phosphate (R05332, EC 2.3.1.157). Catalysed by bifunctional UDP-N-acetylglucosamine pyrophosphorylase / glucosamine-1-phosphate N-acetyltransferase: glmU (ACI7YQ_18420).
Step 4: N-Acetyl-alpha-D-glucosamine 1-phosphate => UDP-N-acetyl-alpha-D-glucosamine. UTP + N-Acetyl-alpha-D-glucosamine 1-phosphate <=> Diphosphate + UDP-N-acetyl-alpha-D-glucosamine (R00416, EC 2.7.7.23). Catalysed by bifunctional UDP-N-acetylglucosamine pyrophosphorylase / glucosamine-1-phosphate N-acetyltransferase: glmU.
Step 5: UDP-N-acetyl-alpha-D-glucosamine => UDP-N-acetyl-3-(1-carboxyvinyl)-D-glucosamine. Phosphoenolpyruvate + UDP-N-acetyl-alpha-D-glucosamine <=> UDP-N-acetyl-3-(1-carboxyvinyl)-D-glucosamine + Orthophosphate (R00660, EC 2.5.1.7). Catalysed by UDP-N-acetylglucosamine 1-carboxyvinyltransferase: murA (ACI7YQ_03615).
Step 6: UDP-N-acetyl-3-(1-carboxyvinyl)-D-glucosamine => UDP-N-acetylmuramate. UDP-N-acetylmuramate + NAD+ <=> UDP-N-acetyl-3-(1-carboxyvinyl)-D-glucosamine + NADH + H+ (R03191, EC 1.3.1.98). Catalysed by UDP-N-acetylmuramate dehydrogenase: murB (ACI7YQ_16615). Alternatively: UDP-N-acetylmuramate + NADP+ <=> UDP-N-acetyl-3-(1-carboxyvinyl)-D-glucosamine + NADPH + H+ (R03192, EC 1.3.1.98). Catalysed by UDP-N-acetylmuramate dehydrogenase: murB.

UDP-Glc biosynthesis, Glc => UDP-Glc (module M00549, complete in this genome):
Step 1: alpha-D-Glucose => alpha-D-Glucose 6-phosphate. ATP + alpha-D-Glucose <=> ADP + alpha-D-Glucose 6-phosphate (R01786, EC 2.7.1.2). Catalysed by glucokinase: ACI7YQ_11550.
Step 2: alpha-D-Glucose 6-phosphate <=> D-Glucose 1-phosphate. D-Glucose 1-phosphate <=> alpha-D-Glucose 6-phosphate (R00959, EC 5.4.2.2). Catalysed by phosphoglucomutase: pgm (ACI7YQ_07165).
Step 3: D-Glucose 1-phosphate <=> UDP-glucose. UTP + D-Glucose 1-phosphate <=> Diphosphate + UDP-glucose (R00289, EC 2.7.7.9). Catalysed by UTP--glucose-1-phosphate uridylyltransferase: galU (ACI7YQ_04420).

UDP-Gal biosynthesis, Gal => UDP-Gal (module M00554, complete in this genome):
Step 1: alpha-D-Galactose => alpha-D-Galactose 1-phosphate. ATP + alpha-D-Galactose <=> ADP + alpha-D-Galactose 1-phosphate (R01092, EC 2.7.1.6). Catalysed by galactokinase: galK (ACI7YQ_01110).
Step 2: alpha-D-Galactose 1-phosphate <=> UDP-alpha-D-galactose. UDP-glucose + alpha-D-Galactose 1-phosphate <=> D-Glucose 1-phosphate + UDP-alpha-D-galactose (R00955, EC 2.7.7.12). Catalysed by UDPglucose--hexose-1-phosphate uridylyltransferase: ACI7YQ_01105.

UDP-GlcA/GalA biosynthesis, UDP-Glc => UDP-GlcA => UDP-GalA (module M00999, complete in this genome):
Step 1: UDP-glucose => UDP-glucuronate. UDP-glucose + H2O + 2 NAD+ <=> UDP-glucuronate + 2 NADH + 2 H+ (R00286, EC 1.1.1.22). Catalysed by UDPglucose 6-dehydrogenase: ACI7YQ_16680.
Step 2: UDP-glucuronate <=> UDP-D-galacturonate (R01385, EC 5.1.3.6). Catalysed by UDP-glucuronate 4-epimerase: ACI7YQ_13350.

GDP-Man biosynthesis, Man => GDP-Man (module M01015, partly present):
Step 1: D-Mannose => D-Mannose 6-phosphate. Reaction R01326.
Step 2: D-Mannose 6-phosphate <=> D-Mannose 1-phosphate (R01818, EC 5.4.2.8). Catalysed by phosphomannomutase: ACI7YQ_09220, ACI7YQ_16840.
Step 3: D-Mannose 1-phosphate <=> GDP-mannose. GTP + D-Mannose 1-phosphate <=> Diphosphate + GDP-mannose (R00885, EC 2.7.7.13). Catalysed by mannose-1-phosphate guanylyltransferase: ACI7YQ_16835.

Further reactions:
1,6-Anhydro-N-acetyl-beta-muramate => N-Acetylmuramic acid 6-phosphate. ATP + 1,6-Anhydro-N-acetyl-beta-muramate + H2O <=> ADP + N-Acetylmuramic acid 6-phosphate (R12755, EC 2.7.1.170). Catalysed by anhydro-N-acetylmuramic acid kinase: ACI7YQ_15185.
UDP-glucose <=> UDP-alpha-D-galactose (R00291, EC 5.1.3.2). Catalysed by UDP-glucose 4-epimerase: galE (ACI7YQ_04365).
N-Acetyl-D-glucosamine 6-phosphate => D-Glucosamine 6-phosphate. N-Acetyl-D-glucosamine 6-phosphate + H2O <=> D-Glucosamine 6-phosphate + Acetate (R02059, EC 3.5.1.25). Catalysed by N-acetylglucosamine-6-phosphate deacetylase: nagA (ACI7YQ_14240).
D-Glucosamine => D-Glucosamine 6-phosphate. ATP + D-Glucosamine <=> ADP + D-Glucosamine 6-phosphate (R01961, EC 2.7.1.8). Catalysed by glucosamine kinase: ACI7YQ_14250.
Chitobiose => N-Acetyl-D-glucosamine. Chitobiose + H2O <=> 2 N-Acetyl-D-glucosamine (R00022, EC 3.2.1.52). Catalysed by beta-N-acetylhexosaminidase: ACI7YQ_02335, nagZ (ACI7YQ_07660); hexosaminidase: ACI7YQ_14255.
N-Acetylmuramic acid 6-phosphate <=> N-Acetyl-D-glucosamine 6-phosphate. (R)-Lactate + N-Acetyl-D-glucosamine 6-phosphate <=> N-Acetylmuramic acid 6-phosphate + H2O (R08555, EC 4.2.1.126). Catalysed by N-acetylmuramic acid 6-phosphate etherase: murQ (ACI7YQ_02350).
alpha-D-Glucose 6-phosphate <=> beta-D-Fructose 6-phosphate (R02740, EC 5.3.1.9). Catalysed by glucose-6-phosphate isomerase: pgi (ACI7YQ_14795).
alpha-D-Glucose 6-phosphate <=> D-Fructose 6-phosphate (R13199, EC 5.3.1.9). Catalysed by glucose-6-phosphate isomerase: pgi.
D-Glucose 1-phosphate <=> ADP-glucose. ATP + D-Glucose 1-phosphate <=> Diphosphate + ADP-glucose (R00948, EC 2.7.7.27). Catalysed by glucose-1-phosphate adenylyltransferase: glgC (ACI7YQ_07755).
D-Glucose 1-phosphate <=> CDP-glucose. CTP + D-Glucose 1-phosphate <=> Diphosphate + CDP-glucose (R00956, EC 2.7.7.33). Catalysed by glucose-1-phosphate cytidylyltransferase: rfbF (ACI7YQ_04850).
D-Glucose 1-phosphate => dTDP-glucose. dTTP + D-Glucose 1-phosphate <=> Diphosphate + dTDP-glucose (R02328, EC 2.7.7.24). Catalysed by glucose-1-phosphate thymidylyltransferase: rfbA (ACI7YQ_16705).
D-Fructose => D-Fructose 6-phosphate. ATP + D-Fructose <=> ADP + D-Fructose 6-phosphate (R00760, EC 2.7.1.4). Catalysed by fructokinase: ACI7YQ_17725.

Modules complete in this genome:
UDP-Glc biosynthesis, Glc => UDP-Glc (M00549)
UDP-Gal biosynthesis, Gal => UDP-Gal (M00554)
UDP-GlcNAc biosynthesis, prokaryotes, Fru-6P => UDP-GlcNAc (M00909)
UDP-MurNAc biosynthesis, Fru-6P => UDP-MurNAc (M00995)
UDP-GlcA/GalA biosynthesis, UDP-Glc => UDP-GlcA => UDP-GalA (M00999)
